# Amino acid metabolism > biosynthesis > glutamate family > glutamate-derived amino acids > ornithine > N-acetylglutamate synthase

Organism: Brassica rapa
Source: MapMan bin assignment (PLAZA 5.0)

Genes assigned to this bin (2):
- BraA03t15597Z
- BraA01t00131Z

Identifier: 4.1.1.1.1.1
Parent bin: Amino acid metabolism > biosynthesis > glutamate family > glutamate-derived amino acids > ornithine
